Organism: Nonomuraea ATCC 55076, genome GCF_002057455.1 (Actinomycetota); 9 of 10 orthologous groups of one pathway present.

- PyrB, Asparta (COG0540; Hte carbamoyltransferase, catalytic subunit): BKM31_RS28700 (WP_080041105.1, 305 aa)
- AllB, Dihydroorotase (COG0044; EC 3.5.2.3): BKM31_RS12220 (WP_080038268.1, 478 aa), BKM31_RS28695 (WP_080041104.1, 428 aa), BKM31_RS28840 (WP_080041125.1, 437 aa), BKM31_RS31895 (WP_080041662.1, 405 aa)
  (S)-dihydroorotate + H2O = N-carbamoyl-L-aspartate + H(+)
- PyrD, Dihydroorotate dehydrogenase (COG0167; EC 1.3.5.2): BKM31_RS28675 (WP_080047037.1, 325 aa), BKM31_RS48915 (WP_186404504.1, 350 aa)
  (S)-dihydroorotate + a quinone = orotate + a quinol
- PyrE, Orotate phosphoribosyltransferase (COG0461; EC 2.4.2.10): BKM31_RS14145 (WP_222107289.1, 157 aa), BKM31_RS44320 (WP_080043807.1, 177 aa)
  orotidine 5'-phosphate + diphosphate = orotate + 5-phospho-alpha-D-ribose 1-diphosphate
- PyrF, Orotidine-5'-phosphate decarboxylase (COG0284; EC 4.1.1.23): BKM31_RS04100 (WP_080036850.1, 271 aa), BKM31_RS28670 (WP_080041100.1, 230 aa)
  orotidine 5'-phosphate + H(+) = UMP + CO2
- Adk, Adenylate kinase (COG0563; EC 2.7.4.3): BKM31_RS06695 (WP_186404939.1, 173 aa), BKM31_RS13810 (WP_080038533.1, 168 aa), BKM31_RS17380 (WP_080046780.1, 171 aa), BKM31_RS32490 (WP_080041768.1, 222 aa), BKM31_RS40850 (WP_080043223.1, 216 aa)
  AMP + ATP = 2 ADP
- PyrH, Uridylate kinase (COG0528; EC 2.7.4.22): BKM31_RS35725 (WP_206068471.1, 232 aa), BKM31_RS42055 (WP_080043424.1, 243 aa)
  UMP + ATP = UDP + ADP
- Ndk, Nucleoside diphosphate kinase (COG0105; EC 2.7.4.6): BKM31_RS57725 (WP_080046153.1, 136 aa)
  (1) a ribonucleoside 5'-diphosphate + ATP = a ribonucleoside 5'-triphosphate + ADP. (2) a 2'-deoxyribonucleoside 5'-diphosphate + ATP = a 2'-deoxyribonucleoside 5'-triphosphate + ADP
- PyrG, CTP synthase (UTP-ammonia lyase) (COG0504; EC 6.3.4.2): BKM31_RS15645 (WP_080038857.1, 235 aa), BKM31_RS27755 (WP_080040955.1, 554 aa)
  UTP + L-glutamine + ATP + H2O = CTP + L-glutamate + ADP + phosphate + 2 H(+)
Not found in this genome: PyrC (COG0418)

Pathway or system: Pyrimidine biosynthesis.
